Glycerophospholipid metabolism in Muribaculaceae bacterium sp7 (metagenomic species pangenome msp_0608)
Subsystem of Gut microbiome atlas model msp_0608, a genome-scale metabolic model of Muribaculaceae bacterium sp7 (metagenomic species pangenome msp_0608). It holds 8 reactions.
The model file names no subsystems; reactions are grouped by the subsystem or pathway that their identifiers have in BiGG, VMH, KEGG or MetaCyc, so a group may be only a fragment of its pathway.

1. sn-Glycerol-3-phosphate:NAD+ 2-oxidoreductase, EC 1.1.1.8, 1.1.1.94, 1.1.1.261
   NADH + H+ + Glycerone-phosphate → NAD + Glycerol-3-phosphate  (cytosol)

2. CTP:sn-glycerol-3-phosphate cytidylyltransferase, EC 2.7.7.39
   CTP + Glycerol-3-phosphate ⇌ PPi + CDPglycerol  (cytosol)

3. sn-Glycero-3-phosphocholine glycerophosphohydrolase, EC 3.1.4.2, 3.1.4.46
   H2O + Glycerophosphocholine → Glycerol-3-phosphate + Choline  (cytosol)

4. sn-Glycero-3-phosphoethanolamine glycerophosphohydrolase, EC 3.1.4.2, 3.1.4.46
   H2O + Glycerophosphoethanolamine → Glycerol-3-phosphate + Aminoethanol  (cytosol)

5. CTP:phosphatidate cytidyltransferase, EC 2.7.7.41
   CTP + 1,2-diacyl-sn-glycerol 3-phosphate ⇌ PPi + CDP-diacylglycerol  (cytosol)

6. Phsophatidyl-L-serine carboxy-lyase, EC 4.1.1.65
   H+ + ps_BS → CO2 + Phosphatidylethanolamine  (cytosol)

7. Phosphatidylethanolamine 1-acylhydrolase, EC 3.1.1.32
   H2O + Phosphatidylethanolamine → Carboxylic acid + H+ + L-1-Lysophosphatidylethanolamine  (cytosol)

8. cardiolipin synthase, EC 2.7.8.-
   2 Phosphatidylglycerol ⇌ Glycerol + Cardiolipin  (cytosol)